Citrate cycle (TCA cycle) - Desulfatibacillum aliphaticivorans
KEGG pathway dal00020
Organism: Desulfatibacillum aliphaticivorans (Prokaryotes > Bacteria > Thermodesulfobacteriota > Desulfatibacillum)
Genes are placed on KEGG's reference pathway by orthology. The organism may not use every step.
Class: Metabolism > Carbohydrate metabolism

Citrate cycle (TCA cycle, Krebs cycle) (module M00009, complete in this genome)
Step 1: Acetyl-CoA + Oxaloacetate <=> Citrate. Citrate + CoA <=> Acetyl-CoA + H2O + Oxaloacetate (R00351, EC 2.3.3.1). Catalysed by citrate synthase: Dalk_4974.
Step 2: Citrate <=> Isocitrate. Citrate <=> cis-Aconitate + H2O (R01325, EC 4.2.1.3). Catalysed by aconitate hydratase A / 2-methylisocitrate dehydratase: Dalk_3952. Then: Isocitrate <=> cis-Aconitate + H2O (R01900, EC 4.2.1.3). Catalysed by aconitate hydratase A / 2-methylisocitrate dehydratase: Dalk_3952. Alternatively: Citrate <=> Isocitrate (R01324, EC 4.2.1.3). Catalysed by aconitate hydratase A / 2-methylisocitrate dehydratase: Dalk_3952.
Step 3: Isocitrate => 2-Oxoglutarate. Isocitrate + NADP+ <=> Oxalosuccinate + NADPH + H+ (R01899, EC 1.1.1.42). Catalysed by isocitrate dehydrogenase: Dalk_1934. Then: Oxalosuccinate <=> 2-Oxoglutarate + CO2 (R00268, EC 1.1.1.42). Catalysed by isocitrate dehydrogenase: Dalk_1934. Alternatively: Isocitrate + NADP+ <=> 2-Oxoglutarate + CO2 + NADPH + H+ (R00267, EC 1.1.1.42). Catalysed by isocitrate dehydrogenase: Dalk_1934.
Step 4: 2-Oxoglutarate + Enzyme N6-(lipoyl)lysine => [Dihydrolipoyllysine-residue succinyltransferase] S-succinyldihydrolipoyllysine. Reaction R00621 then R03316 or R01700. No gene is listed for this step.
Step 5: [Dihydrolipoyllysine-residue succinyltransferase] S-succinyldihydrolipoyllysine <=> Succinyl-CoA + Enzyme N6-(dihydrolipoyl)lysine. Reaction R02570. No gene is listed for this step.
Step 6: Enzyme N6-(dihydrolipoyl)lysine <=> Enzyme N6-(lipoyl)lysine. Reaction R07618. No gene is listed for this step.
* Alternative to steps 4-5: 2-Oxoglutarate <=> Succinyl-CoA. 2 Reduced ferredoxin + Succinyl-CoA + CO2 + 2 H+ <=> 2 Oxidized ferredoxin + 2-Oxoglutarate + CoA (R01197, EC 1.2.7.11, 1.2.7.3). Catalysed by 2-oxoglutarate/2-oxoacid ferredoxin oxidoreductase subunit alpha: Dalk_1629, Dalk_2231, Dalk_2713; 2-oxoglutarate/2-oxoacid ferredoxin oxidoreductase subunit beta: Dalk_1628, Dalk_2232, Dalk_2712; 2-oxoglutarate ferredoxin oxidoreductase subunit delta: Dalk_1630, Dalk_2230, Dalk_2714; 2-oxoglutarate ferredoxin oxidoreductase subunit gamma: Dalk_1627, Dalk_2233, Dalk_2711.
Step 7: Succinyl-CoA <=> Succinate. ATP + Succinate + CoA <=> ADP + Orthophosphate + Succinyl-CoA (R00405, EC 6.2.1.5). Catalysed by succinyl-CoA synthetase alpha subunit: Dalk_3784; succinyl-CoA synthetase beta subunit: Dalk_3783.
Step 8: Succinate <=> Fumarate. Quinone + Succinate <=> Hydroquinone + Fumarate (R02164, EC 1.3.5.1). Catalysed by succinate dehydrogenase flavoprotein subunit: Dalk_3156, Dalk_4443; succinate dehydrogenase iron-sulfur subunit: Dalk_3157; succinate dehydrogenase cytochrome b subunit: Dalk_3155.
Step 9: Fumarate <=> (S)-Malate. (S)-Malate <=> Fumarate + H2O (R01082, EC 4.2.1.2). Catalysed by fumarate hydratase, class I: Dalk_3456; fumarate hydratase, class II: Dalk_0848.
Step 10: (S)-Malate <=> Oxaloacetate. (S)-Malate + NAD+ <=> Oxaloacetate + NADH + H+ (R00342, EC 1.1.1.37). Catalysed by malate dehydrogenase: Dalk_0818.

Further reactions
* Pyruvate <=> Acetyl-CoA. 2 Reduced ferredoxin + Acetyl-CoA + CO2 + 2 H+ <=> 2 Oxidized ferredoxin + Pyruvate + CoA (R01196, EC 1.2.7.1, 1.2.7.11). Catalysed by 2-oxoglutarate/2-oxoacid ferredoxin oxidoreductase subunit alpha: Dalk_1629, Dalk_2231, Dalk_2713; 2-oxoglutarate/2-oxoacid ferredoxin oxidoreductase subunit beta: Dalk_1628, Dalk_2232, Dalk_2712; pyruvate-ferredoxin/flavodoxin oxidoreductase: Dalk_4144.
* Oxaloacetate => Phosphoenolpyruvate. ATP + Oxaloacetate <=> ADP + Phosphoenolpyruvate + CO2 (R00341, EC 4.1.1.49). Catalysed by phosphoenolpyruvate carboxykinase (ATP): Dalk_2228.
* Pyruvate => Oxaloacetate. ATP + Pyruvate + HCO3- <=> ADP + Orthophosphate + Oxaloacetate (R00344, EC 6.4.1.1). Catalysed by pyruvate carboxylase: Dalk_3023; pyruvate carboxylase subunit A: Dalk_3024; pyruvate carboxylase subunit B: Dalk_3782.

Modules complete in this genome
* Citrate cycle, first carbon oxidation, oxaloacetate => 2-oxoglutarate (M00010)
* Citrate cycle, second carbon oxidation, 2-oxoglutarate => oxaloacetate (M00011)
* Citrate cycle (TCA cycle, Krebs cycle) (M00009)
* Pyruvate oxidation, pyruvate => acetyl-CoA (M00307)
